MapMan bin: Lipid metabolism > lipid trafficking > endoplasmic reticulum-plastid lipid transfer > TGD lipid importer complex > permease component TGD1
Species: Hordeum vulgare
Database: MapMan bin assignment (PLAZA 5.0)
Identifier: 5.8.2.2.1
Parent bin: Lipid metabolism > lipid trafficking > endoplasmic reticulum-plastid lipid transfer > TGD lipid importer complex

Genes assigned to this bin (1):
- Horvu_MOREX_2H01G595900
